# Pinene, camphor and geraniol degradation - Actinobacillus indolicus
KEGG pathway aio00907
Organism: Actinobacillus indolicus (Prokaryotes > Bacteria > other Gammaproteobacteria > Actinobacillus)
Derived from the reference map by orthology, which does not show that the pathway is active here.
Class: Metabolism > Metabolism of terpenoids and polyketides

Reactions
- 7-Methyl-3-oxo-6-octenoyl-CoA => 5-Methylhex-4-enoyl-CoA. 7-Methyl-3-oxo-6-octenoyl-CoA + CoA <=> 5-Methylhex-4-enoyl-CoA + Acetyl-CoA (R08091, EC 2.3.1.16). Catalysed by acetyl-CoA acyltransferase: EXH44_09590.
- (2E)-5-Methylhexa-2,4-dienoyl-CoA => 3-Hydroxy-5-methylhex-4-enoyl-CoA. (2E)-5-Methylhexa-2,4-dienoyl-CoA + H2O <=> 3-Hydroxy-5-methylhex-4-enoyl-CoA (R08093, EC 4.2.1.17). Catalysed by 3-hydroxyacyl-CoA dehydrogenase / enoyl-CoA hydratase / 3-hydroxybutyryl-CoA epimerase: EXH44_09595.
- 3-Hydroxy-5-methylhex-4-enoyl-CoA => 5-Methyl-3-oxo-4-hexenoyl-CoA. 3-Hydroxy-5-methylhex-4-enoyl-CoA + NAD+ <=> 5-Methyl-3-oxo-4-hexenoyl-CoA + NADH + H+ (R08094, EC 1.1.1.35). Catalysed by 3-hydroxyacyl-CoA dehydrogenase / enoyl-CoA hydratase / 3-hydroxybutyryl-CoA epimerase: EXH44_09595.
- 5-Methyl-3-oxo-4-hexenoyl-CoA => 3-Methylcrotonyl-CoA. 5-Methyl-3-oxo-4-hexenoyl-CoA + CoA <=> 3-Methylcrotonyl-CoA + Acetyl-CoA (R08095, EC 2.3.1.16). Catalysed by acetyl-CoA acyltransferase: EXH44_09590.
- cis-2-Methyl-5-isopropylhexa-2,5-dienoyl-CoA => 3-Hydroxy-2,6-dimethyl-5-methylene-heptanoyl-CoA. cis-2-Methyl-5-isopropylhexa-2,5-dienoyl-CoA + H2O <=> 3-Hydroxy-2,6-dimethyl-5-methylene-heptanoyl-CoA (R06411, EC 4.2.1.17). Catalysed by 3-hydroxyacyl-CoA dehydrogenase / enoyl-CoA hydratase / 3-hydroxybutyryl-CoA epimerase: EXH44_09595.
- trans-2-Methyl-5-isopropylhexa-2,5-dienoyl-CoA => 3-Hydroxy-2,6-dimethyl-5-methylene-heptanoyl-CoA. trans-2-Methyl-5-isopropylhexa-2,5-dienoyl-CoA + H2O <=> 3-Hydroxy-2,6-dimethyl-5-methylene-heptanoyl-CoA (R06412, EC 4.2.1.17). Catalysed by 3-hydroxyacyl-CoA dehydrogenase / enoyl-CoA hydratase / 3-hydroxybutyryl-CoA epimerase: EXH44_09595.
